# Cytoskeleton organisation > actin and tubulin folding > post-CCT Tubulin folding pathway > tubulin folding cofactor (ARL2)

Organism: Tarenaya hassleriana
Source: MapMan bin assignment (PLAZA 5.0)

Genes assigned to this bin (1):
- THA.LOC104819787

Identifier: 20.3.3.2
Parent bin: Cytoskeleton organisation > actin and tubulin folding > post-CCT Tubulin folding pathway
